A KEGG organism pathway
Organism: Micrococcus lylae (Prokaryotes > Bacteria > Actinomycetota > Micrococcus)
Genes are placed on KEGG's reference pathway by orthology. The organism may not use every step.
Only part of this genome's gene assignments is listed here.

[Reactions]
- 2,5-Dichloro-carboxymethylenebut-2-en-4-olide => 2,5-Dichloro-4-oxohex-2-enedioate. 2,5-Dichloro-carboxymethylenebut-2-en-4-olide + H2O <=> 2,5-Dichloro-4-oxohex-2-enedioate (R06835, EC 3.1.1.45). Catalysed by carboxymethylenebutenolidase: CJ228_009740.
- cis-2-Chloro-4-carboxymethylenebut-2-en-1,4-olide => 2-Chloromaleylacetate. cis-2-Chloro-4-carboxymethylenebut-2-en-1,4-olide + H2O <=> 2-Chloromaleylacetate (R05511, EC 3.1.1.45). Catalysed by carboxymethylenebutenolidase: CJ228_009740.
- trans-4-Carboxymethylenebut-2-en-4-olide => 2-Maleylacetate. trans-4-Carboxymethylenebut-2-en-4-olide + H2O <=> 2-Maleylacetate (R06838, EC 3.1.1.45). Catalysed by carboxymethylenebutenolidase: CJ228_009740.
- cis-4-Carboxymethylenebut-2-en-4-olide => 2-Maleylacetate. cis-4-Carboxymethylenebut-2-en-4-olide + H2O <=> 2-Maleylacetate (R03893, EC 3.1.1.45). Catalysed by carboxymethylenebutenolidase: CJ228_009740.
- Protoanemonin => cis-Acetylacrylate. Protoanemonin + H2O <=> cis-Acetylacrylate (R05510, EC 3.1.1.45). Catalysed by carboxymethylenebutenolidase: CJ228_009740.
- 2,3,5-Trichlorodienelactone => 2,3,5-Trichloromaleylacetate. 2,3,5-Trichlorodienelactone + H2O <=> 2,3,5-Trichloromaleylacetate (R09136, EC 3.1.1.45). Catalysed by carboxymethylenebutenolidase: CJ228_009740.

Name of this pathway: Chlorocyclohexane and chlorobenzene degradation - Micrococcus lylae
KEGG pathway mly00361
Class: Metabolism > Xenobiotics biodegradation and metabolism
